Target: Synj2bp
Organism: Rattus norvegicus (translated from human by orthology)
Identifier: Q9WVJ4
Protein name: Synaptojanin-2-binding protein

Regulation collected from pathway and interaction resources:
Acvr2a acts on Synj2bp [BioGRID, HINT, HPRD, Lit-BM-17, PhosphoPoint; PMID 15451561, 11882656]
Acvr2b acts on Synj2bp [HINT, HPRD, Lit-BM-17, PhosphoPoint; PMID 11882656, 15451561]
A0A0G2JSI8 regulates transcription of Synj2bp [HTRIdb; PMID 20610535]
Foxp3 regulates transcription of Synj2bp [HTRIdb; PMID 20554955]
Binding partners, no direction known: Actb [HINT, HPRD; PMID 11673475, 11696420]; Lrp1 [HPRD, Lit-BM-17; PMID 10827173]; Ralbp1 [Cui2007, HINT, HPRD, Wang; PMID 11882656, 15451561]; Synj2 [HPRD, Lit-BM-17; PMID 10357812]; Ushbp1 [HuRI, IntAct; PMID 25416956, 32296183]